# Phytohormone action > auxin > biosynthesis > indole-3-pyruvic acid (IPyA) pathway > tryptophan aminotransferase

Organism: Oryza brachyantha
Source: MapMan bin assignment (PLAZA 5.0)

Genes assigned to this bin (2):
- OB05G14470
- OB01G14240

Identifier: 11.2.1.1.1
Parent bin: Phytohormone action > auxin > biosynthesis > indole-3-pyruvic acid (IPyA) pathway
